A KEGG organism pathway
Organism: Euwallacea similis (Eukaryotes > Animals > Insects > Coleoptera)
Projected from a reference pathway through KEGG orthologs, so not all of it need apply to this organism.

Reaction sequence 1
Step 1: [Protein]-L-serine => (Xyl)1 (Ser)1. UDP-D-xylose + [Protein]-L-serine <=> UDP + G00154 (R05925, EC 2.4.2.26). Catalysed by protein xylosyltransferase: oxt (136411770).
Step 2: (Xyl)1 (Ser)1 => (Gal)1 (Xyl)1 (Ser)1. UDP-D-galactose + G00154 <=> UDP + G00155 (R05926, EC 2.4.1.133). Catalysed by xylosylprotein 4-beta-galactosyltransferase: beta4GalT7 (136416715).
Step 3: (Gal)1 (Xyl)1 (Ser)1 => (Gal)2 (Xyl)1 (Ser)1. UDP-D-galactose + G00155 <=> UDP + G00156 (R05927, EC 2.4.1.134). Catalysed by galactosylxylosylprotein 3-beta-galactosyltransferase: beta3GalTII (136418428).
Step 4: (Gal)2 (Xyl)1 (Ser)1 => (Gal)2 (GlcA)1 (Xyl)1 (Ser)1. UDP-D-glucuronate + G00156 <=> UDP + G00157 (R05928, EC 2.4.1.135). Catalysed by galactosylgalactosylxylosylprotein 3-beta-glucuronosyltransferase 3: GlcAT-I (136413317).

Reaction sequence 2
Step 1: (Gal)2 (GlcA)1 (Xyl)1 (Ser)1 => (Gal)2 (GalNAc)1 (GlcA)1 (Xyl)1 (Ser)1. UDP-N-acetyl-D-galactosamine + G00157 <=> UDP + G00158 (R05929, EC 2.4.1.174). Catalysed by chondroitin sulfate N-acetylgalactosaminyltransferase 1/2: Csgalnact (136420074).
Step 2: (Gal)2 (GalNAc)1 (GlcA)1 (Xyl)1 (Ser)1 => (Gal)2 (GalNAc)1 (GlcA)2 (Xyl)1 (Ser)1. UDP-D-glucuronate + G00158 <=> UDP + G00159 (R05931, EC 2.4.1.226). Catalysed by chondroitin polymerizing factor: Chpf (136415025); chondroitin sulfate synthase: Chsy (136408873).
Step 3: (Gal)2 (GalNAc)1 (GlcA)2 (Xyl)1 (Ser)1 => (Gal)2 (GalNAc)2 (GlcA)2 (Xyl)1 (Ser)1. UDP-N-acetyl-D-galactosamine + G00159 <=> UDP + G00160 (R05932, EC 2.4.1.175). Catalysed by chondroitin polymerizing factor: Chpf; chondroitin sulfate synthase: Chsy.

Other genes on the map
- 136415048: carbohydrate sulfotransferase 11-like isoform X1 [K01017; EC 2.8.2.5]

The pathway described above: Glycosaminoglycan biosynthesis - chondroitin sulfate / dermatan sulfate - Euwallacea similis
KEGG pathway esim00532
Class: Metabolism > Glycan biosynthesis and metabolism

Glycosaminoglycans (GAGs) are linear polysaccharide chains consisting of repeating disaccharide units and form proteglycans by covalently attaching to their core proteins. Chondroitin sulfate (CS) is a glycosaminoglycan with the disaccharide unit of beta-D-galactosamine (GalNAc) and beta-D-glucuronic acid (GlcA), and often modified with ester-linked sulfate at certain positions. Dermatan sulfate (DS) is a modified form of CS, in which a portion of D-glucuronate residues is epimerized to L-iduronates (IdoA). CS and DS are linked to serine residues in core proteins via a linkage tetrasaccharide formed by the transfer of xylose and three more residues. The assembly process of CS is initiated by transferring GalNAc residue to the linkage tetrasaccharide. The polymerization is catalyzed by bifunctional enzymes (chondroitin synthases) possessing both beta 1,3 glucuronosyltransferase and beta 1,4 N-acetylgalactosaminyltransferase activities. Chondroitin polymerization also requires the action of the chondroitin polymerizing factor. There are various O-sulfation patterns in CS and DS, where 4-O sulfation and 6-O sulfation of GalNAc and 2-O-sulfation of the uronic acids (GlcA / IdoA) are mainly found.

Modules complete in this genome
- Glycosaminoglycan biosynthesis, linkage tetrasaccharide (M00057)
- Glycosaminoglycan biosynthesis, chondroitin sulfate backbone (M00058)
